# Secondary metabolism > betaines

Organism: Carpinus fangiana
Source: MapMan bin assignment (PLAZA 5.0)

Secondary metabolism > betaines > glycinebetaine biosynthesis (2):
Cfa013469 Cfa019065

Identifier: 9.3
Parent bin: Secondary metabolism
Child terms with annotated genes: Secondary metabolism > betaines > glycinebetaine biosynthesis (2)
